16S rRNA modification in Brevundimonas subvibrioides ATCC 15264

Genome GCF_000144605.1 (Alphaproteobacteria); 12 of 16 orthologous groups present.

- RsmA, 16S rRNA A1518 and A1519 N6-dimethyltransferase RsmA/KsgA/DIM1 (COG0030; EC 2.1.1.182): BRESU_RS12870 (WP_013269993.1, 270 aa)
- RsmB, 16S rRNA C967 or C1407 C5-methylase, RsmB/RsmF family (COG0144; EC 2.1.1.176): BRESU_RS02500 (WP_013267918.1, 463 aa), BRESU_RS08075 (WP_013269049.1, 471 aa)
- RsmC, 16S rRNA G1207 or 23S rRNA G1835 methylase RsmC/RlmG (COG2813; EC 2.1.1.172;EC 2.1.1.174): BRESU_RS16100 (WP_013270632.1, 299 aa)
- RsmD, 16S rRNA G966 N2-methylase RsmD (COG0742; EC 2.1.1.171): BRESU_RS11840 (WP_013269794.1, 188 aa)
- RsmE, 16S rRNA U1498 N3-methylase RsmE (COG1385; EC 2.1.1.193): BRESU_RS04130 (WP_013268246.1, 237 aa)
- RsmG, 16S rRNA G527 N7-methylase RsmG (COG0357; EC 2.1.1.170): BRESU_RS01860 (WP_013267788.1, 204 aa)
- RmsH, 16S rRNA C1402 N4-methylase RsmH (COG0275; EC 2.1.1.199): BRESU_RS13890 (WP_013270192.1, 317 aa)
- RsmI, 16S rRNA C1402 (ribose-2'-O) methylase RsmI (COG0313; EC 2.1.1.198): BRESU_RS02155 (WP_013267848.1, 291 aa)
- RimM, 16S rRNA maturation factor RimM (COG0806): BRESU_RS02930 (WP_013268004.1, 174 aa)
- RsuA, 16S rRNA U516 or 23S rRNA U2605 pseudouridylate synthase RsuA (COG1187; EC 5.4.99.19): BRESU_RS07250 (WP_013268887.1, 251 aa), BRESU_RS11850 (WP_013269796.1, 511 aa), BRESU_RS16095 (WP_050762589.1, 229 aa)
- YbeY, 16S rRNA maturation RNase YbeY (COG0319): BRESU_RS01155 (WP_013267650.1, 153 aa)
- RlmE, 16S rRNA U1369 methylase RlmE/FtsJ (COG0293): BRESU_RS08050 (WP_041761451.1, 240 aa)
Not found in this genome: IMP4 (COG2136), Nop10 (COG2260), Tsr3 (COG2042), GAR1 (COG3277)
